Efferocytosis - Phaeobacter gallaeciensis DSM 26640
KEGG pathway pgd04148
Organism: Phaeobacter gallaeciensis DSM 26640 (Prokaryotes > Bacteria > Alphaproteobacteria > Phaeobacter)
The steps and any description are KEGG's general ones. This genome's genes are matched to them by orthology.
Class: Cellular Processes > Transport and catabolism

Genes
Gal_01706: arginase [K01476; EC 3.5.3.1]
Gal_01092: agmatinase [K01476; EC 3.5.3.1]
Gal_02323: Diaminopimelate decarboxylase [K01581; EC 4.1.1.17]
Gal_03121: Diaminopimelate decarboxylase [K01581; EC 4.1.1.17]
Gal_03465: ubiquinol-cytochrome c reductase, iron-sulfur subunit [K00411; EC 7.1.1.8]
